# Lipid metabolism > lipid degradation > glycerol metabolism > glycerol-3-phosphatase

Organism: Triticum aestivum
Source: MapMan bin assignment (PLAZA 5.0)

Genes assigned to this bin (5):
LOC123168285, LOC123063494, LOC123072574, LOC123080778, LOC123160229

Identifier: 5.7.4.1
Parent bin: Lipid metabolism > lipid degradation > glycerol metabolism
